# Coenzyme metabolism > molybdenum cofactor biosynthesis > molybdenum ion insertion > bifunctional molybdopterin adenylyltransferase and molybdenumtransferase (CNX1)

Organism: Setaria viridis
Source: MapMan bin assignment (PLAZA 5.0)

Genes assigned to this bin (1):
- LOC117850308 (molybdopterin biosynthesis protein CNX1)

Identifier: 7.1.3.1
Parent bin: Coenzyme metabolism > molybdenum cofactor biosynthesis > molybdenum ion insertion
